Pathway: Pinene, camphor and geraniol degradation - Idiomarina loihiensis GSL 199
KEGG pathway ili00907
Organism: Idiomarina loihiensis GSL 199 (Prokaryotes > Bacteria > other Gammaproteobacteria > Idiomarina)
Genes are placed on KEGG's reference pathway by orthology. The organism may not use every step.
Class: Metabolism > Metabolism of terpenoids and polyketides

[Reactions]
* 3-Hydroxy-3-(4-methylpent-3-en-1-yl)glutaryl-CoA => 7-Methyl-3-oxo-6-octenoyl-CoA. 3-Hydroxy-3-(4-methylpent-3-en-1-yl)glutaryl-CoA <=> 7-Methyl-3-oxo-6-octenoyl-CoA + Acetate (R08090, EC 4.1.3.4). Catalysed by hydroxymethylglutaryl-CoA lyase: K734_04410.
* 7-Methyl-3-oxo-6-octenoyl-CoA => 5-Methylhex-4-enoyl-CoA. 7-Methyl-3-oxo-6-octenoyl-CoA + CoA <=> 5-Methylhex-4-enoyl-CoA + Acetyl-CoA (R08091, EC 2.3.1.16). Catalysed by acetyl-CoA acyltransferase: fadA (K734_00050), fadI (K734_04995).
* (2E)-5-Methylhexa-2,4-dienoyl-CoA => 3-Hydroxy-5-methylhex-4-enoyl-CoA. (2E)-5-Methylhexa-2,4-dienoyl-CoA + H2O <=> 3-Hydroxy-5-methylhex-4-enoyl-CoA (R08093, EC 4.2.1.17). Catalysed by 3-hydroxyacyl-CoA dehydrogenase / enoyl-CoA hydratase / 3-hydroxybutyryl-CoA epimerase: fadJ (K734_04990); 3-hydroxyacyl-CoA dehydrogenase / enoyl-CoA hydratase / 3-hydroxybutyryl-CoA epimerase / enoyl-CoA isomerase: fadB (K734_00055).
* 3-Hydroxy-5-methylhex-4-enoyl-CoA => 5-Methyl-3-oxo-4-hexenoyl-CoA. 3-Hydroxy-5-methylhex-4-enoyl-CoA + NAD+ <=> 5-Methyl-3-oxo-4-hexenoyl-CoA + NADH + H+ (R08094, EC 1.1.1.35). Catalysed by 3-hydroxyacyl-CoA dehydrogenase / enoyl-CoA hydratase / 3-hydroxybutyryl-CoA epimerase: fadJ; 3-hydroxyacyl-CoA dehydrogenase / enoyl-CoA hydratase / 3-hydroxybutyryl-CoA epimerase / enoyl-CoA isomerase: fadB.
* 5-Methyl-3-oxo-4-hexenoyl-CoA => 3-Methylcrotonyl-CoA. 5-Methyl-3-oxo-4-hexenoyl-CoA + CoA <=> 3-Methylcrotonyl-CoA + Acetyl-CoA (R08095, EC 2.3.1.16). Catalysed by acetyl-CoA acyltransferase: fadA, fadI.
* cis-2-Methyl-5-isopropylhexa-2,5-dienoyl-CoA => 3-Hydroxy-2,6-dimethyl-5-methylene-heptanoyl-CoA. cis-2-Methyl-5-isopropylhexa-2,5-dienoyl-CoA + H2O <=> 3-Hydroxy-2,6-dimethyl-5-methylene-heptanoyl-CoA (R06411, EC 4.2.1.17). Catalysed by 3-hydroxyacyl-CoA dehydrogenase / enoyl-CoA hydratase / 3-hydroxybutyryl-CoA epimerase: fadJ; 3-hydroxyacyl-CoA dehydrogenase / enoyl-CoA hydratase / 3-hydroxybutyryl-CoA epimerase / enoyl-CoA isomerase: fadB.
* trans-2-Methyl-5-isopropylhexa-2,5-dienoyl-CoA => 3-Hydroxy-2,6-dimethyl-5-methylene-heptanoyl-CoA. trans-2-Methyl-5-isopropylhexa-2,5-dienoyl-CoA + H2O <=> 3-Hydroxy-2,6-dimethyl-5-methylene-heptanoyl-CoA (R06412, EC 4.2.1.17). Catalysed by 3-hydroxyacyl-CoA dehydrogenase / enoyl-CoA hydratase / 3-hydroxybutyryl-CoA epimerase: fadJ; 3-hydroxyacyl-CoA dehydrogenase / enoyl-CoA hydratase / 3-hydroxybutyryl-CoA epimerase / enoyl-CoA isomerase: fadB.
